Organism: Neoasaia chiangmaiensis. Proteins placed by automatic annotation (unreviewed entries).

Sub-pathway: adenosylcobalamin from cob(II)yrinate a,c-diamide
Step 2 of 7: corrinoid adenosyltransferase (EC 2.5.1.17). Genes: A0U93_06685 (A0A1U9KPD8)
  2 cob(II)yrinate a,c diamide + reduced [electron-transfer flavoprotein] + 2 ATP = 2 adenosylcob(III)yrinate a,c-diamide + 2 triphosphate + oxidized [electron-transfer flavoprotein] + 3 H(+) [RHEA:11528]
  2 cob(II)alamin + reduced [electron-transfer flavoprotein] + 2 ATP = 2 adenosylcob(III)alamin + 2 triphosphate + oxidized [electron-transfer flavoprotein] + 3 H(+) [RHEA:28671]

Pathway: adenosylcobalamin biosynthesis (cofactor biosynthesis) in Neoasaia chiangmaiensis.
